Phosphatidylglycerol biosynthesis in Bos grunniens

Class: Phospholipid metabolism. Proteins placed by automatic annotation (unreviewed entries).

Sub-pathway: phosphatidylglycerol from CDP-diacylglycerol
Step 1 of 2: CDP-diacylglycerol--glycerol-3-phosphate 1-phosphatidyltransferase (EC 2.7.8.5). Genes: PGS1 (A0A8B9XXW1)
  a CDP-1,2-diacyl-sn-glycerol + sn-glycerol 3-phosphate = a 1,2-diacyl-sn-glycero-3-phospho-(1'-sn-glycero-3'-phosphate) + CMP + H(+) [RHEA:12593]
